Organism: Acetobacter senegalensis. Proteins placed by automatic annotation (unreviewed entries).

Sub-pathway: IMP from 5-formamido-1-(5-phospho-D-ribosyl)imidazole-4-carboxamide
Step 1 of 1: IMP cyclohydrolase (EC 3.5.4.10); phosphoribosylaminoimidazolecarboxamide formyltransferase (EC 2.1.2.3). Genes: purH (ASN_1892, A0A0U4Y2R3)
  IMP + H2O = 5-formamido-1-(5-phospho-D-ribosyl)imidazole-4-carboxamide [RHEA:18445]
  (6R)-10-formyltetrahydrofolate + 5-amino-1-(5-phospho-beta-D-ribosyl)imidazole-4-carboxamide = 5-formamido-1-(5-phospho-D-ribosyl)imidazole-4-carboxamide + (6S)-5,6,7,8-tetrahydrofolate [RHEA:22192]

Sub-pathway: N(1)-(5-phospho-D-ribosyl)glycinamide from 5-phospho-alpha-D-ribose 1-diphosphate
Step 1 of 2: amidophosphoribosyltransferase (EC 2.4.2.14). Genes: purF (ASN_1147, A0A0U5ERU9)
  5-phospho-beta-D-ribosylamine + L-glutamate + diphosphate = 5-phospho-alpha-D-ribose 1-diphosphate + L-glutamine + H2O [RHEA:14905]
Step 2 of 2: phosphoribosylamine--glycine ligase (EC 6.3.4.13). Genes: garS (ASN_1608, A0A0U5ETB5)
  5-phospho-beta-D-ribosylamine + glycine + ATP = N(1)-(5-phospho-beta-D-ribosyl)glycinamide + ADP + phosphate + H(+) [RHEA:17453]

Sub-pathway: N(2)-formyl-N(1)-(5-phospho-D-ribosyl)glycinamide from N(1)-(5-phospho-D-ribosyl)glycinamide (10-formyl THF route)
Step 1 of 1: phosphoribosylglycinamide formyltransferase 1 (EC 2.1.2.2). Genes: purN (ASN_296, A0A0U5B5Y2)
  N(1)-(5-phospho-beta-D-ribosyl)glycinamide + (6R)-10-formyltetrahydrofolate = N(2)-formyl-N(1)-(5-phospho-beta-D-ribosyl)glycinamide + (6S)-5,6,7,8-tetrahydrofolate + H(+) [RHEA:15053]

Sub-pathway: 5-amino-1-(5-phospho-D-ribosyl)imidazole from N(2)-formyl-N(1)-(5-phospho-D-ribosyl)glycinamide
Step 1 of 2: phosphoribosylformylglycinamidine synthase (EC 6.3.5.3). Genes: purS (ASN_3645, A0A0U5EZQ0), purL (ASN_3648, A0A0U5F274)
  N(2)-formyl-N(1)-(5-phospho-beta-D-ribosyl)glycinamide + L-glutamine + ATP + H2O = 2-formamido-N(1)-(5-O-phospho-beta-D-ribosyl)acetamidine + L-glutamate + ADP + phosphate + H(+) [RHEA:17129]
Step 1 of 2: phosphoribosylformylglycinamidine synthase (EC 6.3.5.3); glutaminase (EC 3.5.1.2). Genes: purQ (ASN_3647, A0A0U5F0L6)
  N(2)-formyl-N(1)-(5-phospho-beta-D-ribosyl)glycinamide + L-glutamine + ATP + H2O = 2-formamido-N(1)-(5-O-phospho-beta-D-ribosyl)acetamidine + L-glutamate + ADP + phosphate + H(+) [RHEA:17129]
  L-glutamine + H2O = L-glutamate + NH4(+) [RHEA:15889]
Step 2 of 2: phosphoribosylformylglycinamidine cyclo-ligase (EC 6.3.3.1). Genes: purM (ASN_295, A0A0U5EUK2)
  2-formamido-N(1)-(5-O-phospho-beta-D-ribosyl)acetamidine + ATP = 5-amino-1-(5-phospho-beta-D-ribosyl)imidazole + ADP + phosphate + H(+) [RHEA:23032]

Sub-pathway: 5-amino-1-(5-phospho-D-ribosyl)imidazole-4-carboxylate from 5-amino-1-(5-phospho-D-ribosyl)imidazole (N5-CAIR route)
Step 1 of 2: 5-(carboxyamino)imidazole ribonucleotide synthase (EC 6.3.4.18). Genes: purK (ASN_84, A0A0U5ERV5)
  5-amino-1-(5-phospho-beta-D-ribosyl)imidazole + hydrogencarbonate + ATP = 5-carboxyamino-1-(5-phospho-D-ribosyl)imidazole + ADP + phosphate + 2 H(+) [RHEA:19317]
Step 2 of 2: 5-(carboxyamino)imidazole ribonucleotide mutase (EC 5.4.99.18). Genes: purE (ASN_83, A0A0U5EQD1)
  5-carboxyamino-1-(5-phospho-D-ribosyl)imidazole + H(+) = 5-amino-1-(5-phospho-D-ribosyl)imidazole-4-carboxylate [RHEA:13193]

Sub-pathway: 5-amino-1-(5-phospho-D-ribosyl)imidazole-4-carboxamide from 5-amino-1-(5-phospho-D-ribosyl)imidazole-4-carboxylate
Step 1 of 2: phosphoribosylaminoimidazolesuccinocarboxamide synthase (EC 6.3.2.6). Genes: purC (ASN_3644, A0A0U5BEB8)
  5-amino-1-(5-phospho-D-ribosyl)imidazole-4-carboxylate + L-aspartate + ATP = (2S)-2-[5-amino-1-(5-phospho-beta-D-ribosyl)imidazole-4-carboxamido]succinate + ADP + phosphate + 2 H(+) [RHEA:22628]
Step 2 of 2: adenylosuccinate lyase (EC 4.3.2.2). Genes: purB (ASN_3643, A0A0U5BF08)
  N(6)-(1,2-dicarboxyethyl)-AMP = fumarate + AMP [RHEA:16853]
  (2S)-2-[5-amino-1-(5-phospho-beta-D-ribosyl)imidazole-4-carboxamido]succinate = 5-amino-1-(5-phospho-beta-D-ribosyl)imidazole-4-carboxamide + fumarate [RHEA:23920]

Sub-pathway: formate from 10-formyl-5,6,7,8-tetrahydrofolate
Step 1 of 1: formyltetrahydrofolate deformylase (EC 3.5.1.10). Genes: purU (ASN_898, A0A0U5ERU6)
  (6R)-10-formyltetrahydrofolate + H2O = (6S)-5,6,7,8-tetrahydrofolate + formate + H(+) [RHEA:19833]

Pathway: IMP biosynthesis via de novo pathway (purine metabolism) in Acetobacter senegalensis.
